UDP-alpha-D-glucuronate biosynthesis in Trichoderma atroviride IMI 206040

Class: Nucleotide-sugar biosynthesis. Proteins placed by automatic annotation (unreviewed entries).

Sub-pathway: UDP-alpha-D-glucuronate from UDP-alpha-D-glucose
Step 1 of 1: UDP-glucose 6-dehydrogenase (EC 1.1.1.22). Genes: TRIATDRAFT_151976 (G9NV31)
  UDP-alpha-D-glucose + 2 NAD(+) + H2O = UDP-alpha-D-glucuronate + 2 NADH + 3 H(+) [RHEA:23596]
